External stimuli response > damage > elicitor peptide precursor (proPEP)
Pisum sativum, MapMan bin assignment (PLAZA 5.0)

Identifier: 26.8.1
Parent bin: External stimuli response > damage

Genes assigned to this bin (6):
Psat5g065600 Psat5g065520 Psat1g093480 Psat1g100280 Psat4g100680 Psat7g153680
